# Cell cycle organisation > mitosis and meiosis > metaphase to anaphase transition > Anaphase-Promoting Complex/Cyclosome (APC/C)-dependent ubiquitination > APC/C E3 ubiquitin protein ligase complex > arc lamp subcomplex > component APC7

Organism: Oryza sativa Kitaake
Source: MapMan bin assignment (PLAZA 5.0)

Genes assigned to this bin (1):
- OsKitaake05g037300

Identifier: 13.3.3.1.1.2.3
Parent bin: Cell cycle organisation > mitosis and meiosis > metaphase to anaphase transition > Anaphase-Promoting Complex/Cyclosome (APC/C)-dependent ubiquitination > APC/C E3 ubiquitin protein ligase complex > arc lamp subcomplex
